UDP-N-acetyl-alpha-D-glucosamine biosynthesis in Armatimonas rosea

Class: Nucleotide-sugar biosynthesis. Proteins placed by automatic annotation (unreviewed entries).

Sub-pathway: UDP-N-acetyl-alpha-D-glucosamine from N-acetyl-alpha-D-glucosamine 1-phosphate
Step 1 of 1: UDP-N-acetylglucosamine diphosphorylase (EC 2.7.7.23); glucosamine-1-phosphate N-acetyltransferase (EC 2.3.1.157). Genes: glmU (HNQ39_000548, A0A7W9SLE4)
  N-acetyl-alpha-D-glucosamine 1-phosphate + UTP + H(+) = UDP-N-acetyl-alpha-D-glucosamine + diphosphate [RHEA:13509]
  alpha-D-glucosamine 1-phosphate + acetyl-CoA = N-acetyl-alpha-D-glucosamine 1-phosphate + CoA + H(+) [RHEA:13725]
